# 6-phosphogluconate dehydrogenase, decarboxylating (T25B9.9, UniProt Q22772)

Organism: Caenorhabditis elegans
EC: 1.1.1.44
Copies in the complex: 2

## Function
Catalyzes the oxidative decarboxylation of 6-phosphogluconate to ribulose 5-phosphate and CO(2), with concomitant reduction of NADP to NADPH.

## Reactions catalysed
6-Phosphogluconic acid + NADP => D-Ribulose 5-phosphate + Carbon dioxide + NADPH